Organism: Spirobacillus cienkowskii. Proteins placed by automatic annotation (unreviewed entries).

Sub-pathway: L-tryptophan from chorismate
Step 4 of 5: indole-3-glycerol-phosphate synthase (EC 4.1.1.48). Genes: DCC88_08695 (A0A369KWZ3)
  1-(2-carboxyphenylamino)-1-deoxy-D-ribulose 5-phosphate + H(+) = (1S,2R)-1-C-(indol-3-yl)glycerol 3-phosphate + CO2 + H2O [RHEA:23476]

Pathway: L-tryptophan biosynthesis (amino-acid biosynthesis) in Spirobacillus cienkowskii.
